# Phytohormone action > brassinosteroid > perception and signal transduction > protein phosphatase (BSU/BSL)

Organism: Avicennia marina
Source: MapMan bin assignment (PLAZA 5.0)

Genes assigned to this bin (5):
- MSTRG.12395
- MSTRG.12586
- MSTRG.17426
- MSTRG.17674
- MSTRG.18795

Identifier: 11.3.2.2
Parent bin: Phytohormone action > brassinosteroid > perception and signal transduction
